Valine, leucine and isoleucine degradation - Longicatena caecimuris
KEGG pathway lcg00280
Organism: Longicatena caecimuris (Prokaryotes > Bacteria > other Bacillota > Longicatena)
Derived from the reference map by orthology, which does not show that the pathway is active here.
Class: Metabolism > Amino acid metabolism

[Reactions]
L-Leucine <=> 4-Methyl-2-oxopentanoate. L-Leucine + 2-Oxoglutarate <=> 4-Methyl-2-oxopentanoate + L-Glutamate (R01090, EC 2.6.1.42). Catalysed by branched-chain amino acid aminotransferase: ilvE (L3BBH23_11590).
(S)-2-Methylbutanoyl-CoA => 2-Methylbut-2-enoyl-CoA. (S)-2-Methylbutanoyl-CoA + Acceptor <=> 2-Methylbut-2-enoyl-CoA + Reduced acceptor (R03172, EC 1.3.8.1). Catalysed by butyryl-CoA dehydrogenase: bcd2 (L3BBH23_12460).
Acetyl-CoA <=> Acetoacetyl-CoA. 2 Acetyl-CoA <=> CoA + Acetoacetyl-CoA (R00238, EC 2.3.1.9). Catalysed by acetyl-CoA C-acetyltransferase: L3BBH23_12450.
2-Methylpropanoyl-CoA => 2-Methylprop-2-enoyl-CoA. 2-Methylpropanoyl-CoA + Acceptor <=> 2-Methylprop-2-enoyl-CoA + Reduced acceptor (R02661, EC 1.3.8.1). Catalysed by butyryl-CoA dehydrogenase: bcd2.
(S)-3-Hydroxyisobutyrate <=> (S)-Methylmalonate semialdehyde. (S)-3-Hydroxyisobutyrate + NAD+ <=> (S)-Methylmalonate semialdehyde + NADH + H+ (R05066, EC 1.1.1.31). Catalysed by 3-hydroxyisobutyrate dehydrogenase: L3BBH23_10910.
(S)-Methylmalonate semialdehyde => Methylmalonate. (S)-Methylmalonate semialdehyde + NAD+ + H2O <=> Methylmalonate + NADH + H+ (R03869, EC 1.2.1.3). Catalysed by aldehyde dehydrogenase (NAD+): L3BBH23_18570.
L-Valine <=> 3-Methyl-2-oxobutanoic acid. L-Valine + 2-Oxoglutarate <=> 3-Methyl-2-oxobutanoic acid + L-Glutamate (R01214, EC 2.6.1.42). Catalysed by branched-chain amino acid aminotransferase: ilvE.
L-Isoleucine <=> (S)-3-Methyl-2-oxopentanoic acid. L-Isoleucine + 2-Oxoglutarate <=> (S)-3-Methyl-2-oxopentanoic acid + L-Glutamate (R02199, EC 2.6.1.42). Catalysed by branched-chain amino acid aminotransferase: ilvE.
